Organism: Oryza sativa Kitaake
Source: MapMan bin assignment (PLAZA 5.0)

Genes assigned to this bin (1):
- OsKitaake03g329000

MapMan bin: Protein biosynthesis > ribosome biogenesis > small ribosomal subunit (SSU) > SSU processome > pre-40S ribosomal subunit nuclear assembly > UtpA module > assembly factor (UTP4/PCN)
Identifier: 17.1.3.2.1.2.1
Parent bin: Protein biosynthesis > ribosome biogenesis > small ribosomal subunit (SSU) > SSU processome > pre-40S ribosomal subunit nuclear assembly > UtpA module
